UDP-N-acetyl-alpha-D-glucosamine biosynthesis in Alteriqipengyuania lutimaris

Class: Nucleotide-sugar biosynthesis. Proteins placed by automatic annotation (unreviewed entries).

Sub-pathway: UDP-N-acetyl-alpha-D-glucosamine from N-acetyl-alpha-D-glucosamine 1-phosphate
Step 1 of 1: UDP-N-acetylglucosamine diphosphorylase (EC 2.7.7.23); glucosamine-1-phosphate N-acetyltransferase (EC 2.3.1.157). Genes: glmU (DL238_15690, A0A395LH09)
  N-acetyl-alpha-D-glucosamine 1-phosphate + UTP + H(+) = UDP-N-acetyl-alpha-D-glucosamine + diphosphate [RHEA:13509]
  alpha-D-glucosamine 1-phosphate + acetyl-CoA = N-acetyl-alpha-D-glucosamine 1-phosphate + CoA + H(+) [RHEA:13725]
